Vancomycin resistance - Bartonella apis
KEGG pathway bapi01502
Organism: Bartonella apis (Prokaryotes > Bacteria > Alphaproteobacteria > Bartonella)
Derived from the reference map by orthology, which does not show that the pathway is active here.
Class: Human Diseases > Drug resistance: antimicrobial

Vancomycin (VCM) is a glycopeptide antibiotic agent that inhibits the synthesis of peptidolgycan in the production of bacterial cell walls. It is active in most Gram-positive bacteria and acts by binding to the D-Ala-D-Ala C-terminus of pentapeptide, thus blocking the addition of subunits to the peptidoglycan backbone. The resistance to VCM was first described among enterococci in the late 1980s in Europe. Subsequently, vancomycin-resistant enteococci (VRE) have been observed in many countries. The genes encoding resistance are carried on plasmids that can tranfer themselves from cell to cell and on tranponsons that can jump from plamids to the chromosome. Up to now, at least six resistance operon types are characterized, namely VanA, VanB, VanC, VanD, VanE and VanG. The VanA and VanB operons are detected on plasmids or in the chromosome, whereas the rest are found in the chromosome. In addition, Streptomyces, which is non-pathogenic, non-glycopeptide-producing actinomycete, also shows high-level resistance to VCM. In Streptomyces, novel genes (vanK and vanJ) are characterized with no counterparts found in the resistance clusters of pathogenic bacteria. The expression of vancomycin resistance pathway is induced by the VanS-VanR two component system, and D-Ala-D-Lac or D-Ala-D-Ser dipsipeptides are formed in place of D-Ala-D-Ala dipeptide. Thus, VCM cannot bind to pentadepsipeptide[D-Lac] or pentadepsipeptide[D-Ser]. The D-Ala-D-Lac variation shows high levels of resistance to VCM, especially in VanA type, wheras the D-Ala-D-Ser variation shows low levels of resistance. The modified pepidoglycan can interact with cross-linking enzymes (PBPs), thus cell wall is successfully formed.

[Genes]
  BBC0122_015350: D-alanine--D-alanine ligase [K01921; EC 6.3.2.4]
  BBC0122_020880: alanine racemase [K01775; EC 5.1.1.1]
  BBC0122_015420: UDP-N-acetylmuramoyl-tripeptide--D-alanyl-D-alanine ligase [K01929; EC 6.3.2.10]
  BBC0122_015410: Phospho-N-acetylmuramoyl-pentapeptide-transferase [K01000; EC 2.7.8.13]
  BBC0122_015380: UDP-N-acetylglucosamine-N-acetylmuramylpentapeptide N-acetylglucosamine transferase [K02563; EC 2.4.1.227]
